A KEGG organism pathway
Organism: Vreelandella olivaria (Prokaryotes > Bacteria > other Gammaproteobacteria > Vreelandella)
Genes are placed on KEGG's reference pathway by orthology. The organism may not use every step.

Interactions and regulation (reference wiring, genes placed by orthology)
- Key: -> activation, -| inhibition, => induced expression, =| repressed expression, --- binding, -+- dissociation, ..> indirect effect, -/- lost interaction, ... state change.
- HORIV_73080 [qseB] => flhD; flhC
- luxS is linked to R-THMF (relation type not given)

Genes
- luxS (HORIV_52350): S-ribosylhomocysteine lyase [K07173; EC 4.4.1.21]
- HORIV_25450: hypothetical protein [K03666]
- HORIV_28160: anthranilate synthase component I [K01657; EC 4.1.3.27]
- HORIV_44410: glutamine amidotransferase [K01658; EC 4.1.3.27]
- trpG (HORIV_28150): glutamine amidotransferase [K01658; EC 4.1.3.27]
- HORIV_07590: hypothetical protein [K01626; EC 2.5.1.54]
- aroF-1 (HORIV_27850): phospho-2-dehydro-3-deoxyheptonate aldolase [K01626; EC 2.5.1.54]
- HORIV_61880: hypothetical protein [K06998; EC 5.3.3.17]
- HORIV_73080: DNA-binding response regulator [K07666]
- flhD (HORIV_01250): flagellar transcriptional regulator FlhD [K02403]
- flhC (HORIV_01260): flagellar transcriptional regulator FlhC [K02402]
- HORIV_41380: hypothetical protein [K07667]
- HORIV_39870: hypothetical protein [K02055]
- HORIV_66380: spermidine/putrescine ABC transporter substrate-binding protein [K02055]
- HORIV_47330: hypothetical protein [K02055]
- HORIV_72880: hypothetical protein [K02055]
- HORIV_66350: hypothetical protein [K02053]
- HORIV_39880: ABC transporter permease [K02053]
- HORIV_39890: hypothetical protein [K02053]
- HORIV_47370: hypothetical protein [K02053]
- HORIV_72850: ABC transporter permease [K02053]
- HORIV_66370: hypothetical protein [K02054]
- HORIV_47350: hypothetical protein [K02054]
- HORIV_72860: ABC transporter permease [K02054]
- HORIV_39900: ABC transporter ATP-binding protein [K02052]
- HORIV_66390: polyamine-transporting ATPase [K02052]
- HORIV_47300: ABC transporter ATP-binding protein [K02052]
- HORIV_72870: ABC transporter ATP-binding protein [K02052]
- HORIV_22200: hypothetical protein [K01999]
- HORIV_02120: branched-chain amino acid ABC transporter substrate-binding protein [K01999]
- HORIV_28340: ABC transporter substrate-binding protein [K01999]
- HORIV_22180: hypothetical protein [K01997]
- HORIV_22190: hypothetical protein [K01997]
- HORIV_28360: hypothetical protein [K01997]
- HORIV_22160: hypothetical protein [K01998]
- HORIV_02180: hypothetical protein [K01998]
- HORIV_28370: hypothetical protein [K01998]
- HORIV_22150: ABC transporter ATP-binding protein [K01995]
- HORIV_28320: hypothetical protein [K01995]
- HORIV_22130: hypothetical protein [K01996]
- HORIV_22140: hypothetical protein [K01996]
- HORIV_02210: hypothetical protein [K01996]
- HORIV_28330: ABC transporter ATP-binding protein [K01996]
- fadD-1 (HORIV_43620): long-chain-fatty-acid--CoA ligase [K01897; EC 6.2.1.3]
- HORIV_34030: hypothetical protein [K01897; EC 6.2.1.3]
- HORIV_36330: hypothetical protein [K09823]
- HORIV_17720: hypothetical protein [K01497; EC 3.5.4.25]
- HORIV_17730: hypothetical protein [K01497; EC 3.5.4.25]
- ribA (HORIV_68610): GTP cyclohydrolase-2 [K01497; EC 3.5.4.25]
- HORIV_21620: hypothetical protein [K11752; EC 3.5.4.26, 1.1.1.193]
- HORIV_39480: hypothetical protein [K02035]
- HORIV_09970: ABC transporter substrate-binding protein [K02035]
- HORIV_19420: hypothetical protein [K02035]
- HORIV_19430: hypothetical protein [K02035]
- HORIV_08070: ABC transporter substrate-binding protein [K02035]
- HORIV_08250: ABC transporter substrate-binding protein [K02035]
- HORIV_64040: hypothetical protein [K02035]
- HORIV_39510: hypothetical protein [K02033]
- HORIV_09960: ABC transporter permease [K02033]
- HORIV_19400: hypothetical protein [K02033]
- HORIV_08060: hypothetical protein [K02033]
- HORIV_08240: peptide ABC transporter permease [K02033]
- HORIV_64070: peptide ABC transporter permease [K02033]
- HORIV_39530: peptide ABC transporter permease [K02034]
- HORIV_09940: ABC transporter permease [K02034]
- HORIV_19390: hypothetical protein [K02034]
- HORIV_08220: hypothetical protein [K02034]
- HORIV_64080: DNA-directed RNA polymerase subunit alpha [K02034]
- HORIV_39540: ABC transporter ATP-binding protein [K02031]
- HORIV_09930: hypothetical protein [K02031]
- HORIV_08090: hypothetical protein [K02031]
- HORIV_08200: hypothetical protein [K02031]
- HORIV_08210: hypothetical protein [K02031]
- HORIV_39550: ABC transporter ATP-binding protein [K02032]
- HORIV_73720: hypothetical protein [K03217]
- yidC (HORIV_73730): membrane protein insertase YidC [K03217]
- secE (HORIV_02300): protein translocase subunit SecE [K03073]
- secG (HORIV_04720): protein-export membrane protein SecG [K03075]
- HORIV_02670: hypothetical protein [K03076]
- yajC (HORIV_09580): preprotein translocase subunit YajC [K03210]
- HORIV_26770: hypothetical protein [K03070; EC 7.4.2.8]
- HORIV_06670: hypothetical protein [K03110]
- HORIV_06680: hypothetical protein [K03110]
- secB (HORIV_00590): protein-export protein SecB [K03071]

This pathway is Quorum sensing - Vreelandella olivaria.
KEGG pathway hol02024
Class: Cellular Processes > Cellular community - prokaryotes
